UMP biosynthesis via salvage pathway in Oryzias melastigma

Class: Pyrimidine metabolism. Proteins placed by automatic annotation (unreviewed entries).

Sub-pathway: UMP from uridine
Step 1 of 1: uridine/cytidine kinase (EC 2.7.1.48). Genes: ENSOMEG00000011122.1 (A0A3B3BYG0), ENSOMEG00000002978.1 (A0A3B3D0L4)
  uridine + ATP = UMP + ADP + H(+) [RHEA:16825]
  cytidine + ATP = CMP + ADP + H(+) [RHEA:24674]
Step 1 of 1: uridine/cytidine kinase (EC 2.7.1.48). Genes: ENSOMEG00000000238.1 (A0A3B3BSC6)
  cytidine + ATP = CMP + ADP + H(+) [RHEA:24674]
  uridine + ATP = UMP + ADP + H(+) [RHEA:16825]

Sub-pathway: uracil from uridine (phosphorylase route)
Step 1 of 1: uridine phosphorylase (EC 2.4.2.3); pyrimidine-nucleoside phosphorylase (EC 2.4.2.2). Genes: ENSOMEG00000002227.1 (A0A3B3B828), ENSOMEG00000022562.1 (A0A3B3CST3)
  uridine + phosphate = alpha-D-ribose 1-phosphate + uracil [RHEA:24388]
